Organism: Polynucleobacter brandtiae. Proteins placed by automatic annotation (unreviewed entries).

Sub-pathway: dimethylallyl diphosphate from (2E)-4-hydroxy-3-methylbutenyl diphosphate
Step 1 of 1: 4-hydroxy-3-methylbut-2-enyl diphosphate reductase (EC 1.17.7.4). Genes: ispH (B0G85_1305, A0A2M8VPV2)
  dimethylallyl diphosphate + 2 oxidized [2Fe-2S]-[ferredoxin] + H2O = (2E)-4-hydroxy-3-methylbut-2-enyl diphosphate + 2 reduced [2Fe-2S]-[ferredoxin] + 2 H(+) [RHEA:24825]
  isopentenyl diphosphate + 2 oxidized [2Fe-2S]-[ferredoxin] + H2O = (2E)-4-hydroxy-3-methylbut-2-enyl diphosphate + 2 reduced [2Fe-2S]-[ferredoxin] + 2 H(+) [RHEA:24488]

Pathway: dimethylallyl diphosphate biosynthesis (isoprenoid biosynthesis) in Polynucleobacter brandtiae.
